Pedobacter_sp__Leaf194_SEED_model (roschlec/phdproject): Glycine, serine and threonine metabolism
Organism: Pedobacter sp. Leaf194
24 reactions and 34 genes.
The model file names no subsystems; reactions are grouped by the subsystem or pathway that their identifiers have in BiGG, VMH, KEGG or MetaCyc, so a group may be only a fragment of its pathway.

1. ATP:L-aspartate 4-phosphotransferase (rxn00337_c0), EC 2.7.2.4
   ATP + L-Aspartate <-> ADP + 4-Phospho-L-aspartate  (cytosol_0)
   Genes: (fig|1736297.5.peg.651 or fig|1736297.5.peg.1567 or fig|1736297.5.peg.3499) or fig|1736297.5.peg.658

2. L-Aspartate-4-semialdehyde:NADP+ oxidoreductase (phosphorylating) (rxn01643_c0), EC 1.2.1.11
   NADPH + H+ + 4-Phospho-L-aspartate -> NADP + Phosphate + L-Aspartate4-semialdehyde  (cytosol_0)
   Genes: fig|1736297.5.peg.1325 or fig|1736297.5.peg.1325

3. L-Homoserine:NAD+ oxidoreductase (rxn01301_c0), EC 1.1.1.3
   NAD + L-Homoserine <-> NADH + H+ + L-Aspartate4-semialdehyde  (cytosol_0)
   Genes: (fig|1736297.5.peg.651 or fig|1736297.5.peg.3588) or (fig|1736297.5.peg.3588 or fig|1736297.5.peg.651)

4. L-Homoserine:NADP+ oxidoreductase (rxn01302_c0), EC 1.1.1.3
   NADP + L-Homoserine <-> NADPH + H+ + L-Aspartate4-semialdehyde  (cytosol_0)
   Genes: (fig|1736297.5.peg.651 or fig|1736297.5.peg.3588) or (fig|1736297.5.peg.651 or fig|1736297.5.peg.3588)

5. ATP:(R)-glycerate 3-phosphotransferase (rxn01102_c0), EC 2.7.1.31
   ATP + Glycerate <-> ADP + H+ + 3-Phosphoglycerate  (cytosol_0)
   Genes: fig|1736297.5.peg.169

6. 3-Phospho-D-glycerate:NAD+ 2-oxidoreductase (rxn01101_c0), EC 1.1.1.95
   NAD + 3-Phosphoglycerate <-> NADH + H+ + 3-Phosphonooxypyruvate  (cytosol_0)
   Genes: fig|1736297.5.peg.601 or fig|1736297.5.peg.505 or fig|1736297.5.peg.3664

7. 3-Phosphoserine:2-oxoglutarate aminotransferase (rxn02914_c0), EC 2.6.1.52
   2-Oxoglutarate + phosphoserine <-> L-Glutamate + 3-Phosphonooxypyruvate  (cytosol_0)
   Genes: fig|1736297.5.peg.2868 or fig|1736297.5.peg.3665

8. D-Glycerate:NADP+ 2-oxidoreductase (rxn01013_c0), EC 1.1.1.79, 1.1.1.81
   NADP + Glycerate <-> NADPH + H+ + Hydroxypyruvate  (cytosol_0)
   Genes: fig|1736297.5.peg.819 or fig|1736297.5.peg.819

9. D Glycerate NAD plus 2 oxidoreductase (rxn01011_c0), EC 1.1.1.26, 1.1.1.29, 1.1.1.81
   NAD + Glycerate <-> NADH + H+ + Hydroxypyruvate  (cytosol_0)
   Genes: fig|1736297.5.peg.819 or fig|1736297.5.peg.819 or fig|1736297.5.peg.819

10. ATP:L-homoserine O-phosphotransferase (rxn01300_c0), EC 2.7.1.39
   ATP + L-Homoserine <-> ADP + H+ + O-Phospho-L-homoserine  (cytosol_0)
   Genes: fig|1736297.5.peg.650

11. O phospho L homoserine phosphate lyase adding waterL threonine forming (rxn01069_c0), EC 4.2.3.1, 4.2.99.2
   H2O + O-Phospho-L-homoserine -> Phosphate + L-Threonine  (cytosol_0)
   Genes: fig|1736297.5.peg.649

12. L threonine ammonia lyase 2 oxobutanoate forming (rxn00737_c0), EC 4.3.1.19
   L-Threonine -> NH3 + 2-Oxobutyrate  (cytosol_0)
   Genes: fig|1736297.5.peg.1211

13. L-Arginine:glycine amidinotransferase (rxn00404_c0), EC 2.1.4.1
   Glycine + L-Arginine <-> Ornithine + Glycocyamine  (cytosol_0)
   Genes: fig|1736297.5.peg.3726

14. rxn12191 (rxn12191_c0), EC 1.1.1.-, 1.1.1.1
   NADP + Choline <-> NADPH + H+ + Betaine aldehyde  (cytosol_0)
   Genes: fig|1736297.5.peg.2010

15. choline dehydrogenase (rxn10770_c0), EC 1.1.1.1
   NAD + Choline <-> NADH + H+ + Betaine aldehyde  (cytosol_0)
   Genes: fig|1736297.5.peg.2944 or fig|1736297.5.peg.2010

16. L cystathionine cysteine lyase deaminating 2 oxobutanoate forming (rxn00742_c0), EC 4.4.1.1
   H2O + Cystathionine -> NH3 + L-Cysteine + 2-Oxobutyrate  (cytosol_0)
   Genes: fig|1736297.5.peg.3593 or fig|1736297.5.peg.3517

17. L serine hydro lyase adding hydrogen sulfide L cysteine forming (rxn05909_c0), EC 4.2.1.22
   L-Serine + H+ + H2S <-> H2O + L-Cysteine  (cytosol_0)
   Genes: fig|1736297.5.peg.1946

18. Acetyl CoA glycine C acetyltransferase (rxn00274_c0), EC 2.3.1.29
   Acetyl-CoA + Glycine <-> CoA + L-2-Amino-acetoacetate  (cytosol_0)
   Genes: fig|1736297.5.peg.1353 or fig|1736297.5.peg.2782

19. L-serine ammonia-lyase (rxn00165_c0), EC 4.2.1.13, 4.3.1.17, 4.3.1.19
   L-Serine -> NH3 + Pyruvate  (cytosol_0)
   Genes: fig|1736297.5.peg.314

20. dihydrolipoylprotein:NAD+ oxidoreductase (rxn06493_c0), EC 1.8.1.4
   NAD + Dihydrolipolprotein <-> NADH + H+ + Lipoylprotein  (cytosol_0)
   Genes: fig|1736297.5.peg.3459 or (fig|1736297.5.peg.3419 and fig|1736297.5.peg.3185) or (unknown gene and fig|1736297.5.peg.3419 and unknown gene)

21. glycine lipoylprotein oxidoreductase decarboxylating and acceptor aminomethylating (rxn06377_c0), EC 1.4.4.2
   Glycine + H+ + Lipoylprotein -> CO2 + S-Aminomethyldihydrolipoylprotein  (cytosol_0)
   Genes: fig|1736297.5.peg.3185

22. S aminomethyldihydrolipoylprotein 6S tetrahydrofolate aminomethyltransferase ammonia forming (rxn06600_c0), EC 2.1.2.10
   Tetrahydrofolate + S-Aminomethyldihydrolipoylprotein -> NH3 + 5-10-Methylenetetrahydrofolate + Dihydrolipolprotein  (cytosol_0)
   Genes: (fig|1736297.5.peg.3419 and fig|1736297.5.peg.3302) or fig|1736297.5.peg.2624

23. 5,10-Methylenetetrahydrofolate:glycine hydroxymethyltransferase (rxn00692_c0), EC 2.1.2.1
   H2O + Glycine + 5-10-Methylenetetrahydrofolate <-> L-Serine + Tetrahydrofolate  (cytosol_0)
   Genes: fig|1736297.5.peg.3450

24. L serine hydro lyase adding 1 C indol 3 ylglycerol 3 phosphate L tryptophan and glyceraldehyde 3 phosphate forming (rxn01964_c0), EC 4.2.1.20
   L-Serine + Indoleglycerol phosphate -> H2O + L-Tryptophan + Glyceraldehyde3-phosphate  (cytosol_0)
   Genes: (fig|1736297.5.peg.1715 and fig|1736297.5.peg.1716) or fig|1736297.5.peg.1194

Genes: fig|1736297.5.peg.314, fig|1736297.5.peg.3459, fig|1736297.5.peg.3419, fig|1736297.5.peg.3185, fig|1736297.5.peg.651, fig|1736297.5.peg.1567, fig|1736297.5.peg.3499, fig|1736297.5.peg.658, fig|1736297.5.peg.169, fig|1736297.5.peg.3450, fig|1736297.5.peg.3588, fig|1736297.5.peg.1325, fig|1736297.5.peg.1211, fig|1736297.5.peg.819, fig|1736297.5.peg.650, fig|1736297.5.peg.3726, fig|1736297.5.peg.2010, fig|1736297.5.peg.649, fig|1736297.5.peg.1946, fig|1736297.5.peg.601, fig|1736297.5.peg.505, fig|1736297.5.peg.3664, fig|1736297.5.peg.3302, fig|1736297.5.peg.2624, fig|1736297.5.peg.3593, fig|1736297.5.peg.3517, fig|1736297.5.peg.2944, fig|1736297.5.peg.1715, fig|1736297.5.peg.1716, fig|1736297.5.peg.1194, fig|1736297.5.peg.1353, fig|1736297.5.peg.2782, fig|1736297.5.peg.2868, fig|1736297.5.peg.3665